Cellular respiration > oxidative phosphorylation > cytochrome c > CCM cytochrome c maturation system (system I) > CcmABC complex
Schrenkiella parvula, MapMan bin assignment (PLAZA 5.0)

Identifier: 2.4.4.2.1
Parent bin: Cellular respiration > oxidative phosphorylation > cytochrome c > CCM cytochrome c maturation system (system I)
Child terms with annotated genes: Cellular respiration > oxidative phosphorylation > cytochrome c > CCM cytochrome c maturation system (system I) > CcmABC complex > ATP-binding component CcmA (1); Cellular respiration > oxidative phosphorylation > cytochrome c > CCM cytochrome c maturation system (system I) > CcmABC complex > integral membrane component CcmB (1); Cellular respiration > oxidative phosphorylation > cytochrome c > CCM cytochrome c maturation system (system I) > CcmABC complex > component CcmC (1)

Cellular respiration > oxidative phosphorylation > cytochrome c > CCM cytochrome c maturation system (system I) > CcmABC complex > ATP-binding component CcmA (1):
- Sp2g01250

Cellular respiration > oxidative phosphorylation > cytochrome c > CCM cytochrome c maturation system (system I) > CcmABC complex > integral membrane component CcmB (1):
- Sp3g25740

Cellular respiration > oxidative phosphorylation > cytochrome c > CCM cytochrome c maturation system (system I) > CcmABC complex > component CcmC (1):
Sp3g25540
